# Thiamine metabolism - Denitrovibrio acetiphilus
KEGG pathway dap00730
Organism: Denitrovibrio acetiphilus (Prokaryotes > Bacteria > Deferribacterota > Denitrovibrio)
Genes are placed on KEGG's reference pathway by orthology. The organism may not use every step.
Class: Metabolism > Metabolism of cofactors and vitamins

[Thiamine biosynthesis, prokaryotes, AIR (+ DXP/tyrosine) => TMP/TPP (module M00127, partly present)]
1. Sulfur-carrier protein => Adenylyl-[sulfur-carrier protein]. Sulfur-carrier protein + ATP <=> Adenylyl-[sulfur-carrier protein] + Diphosphate (R07459, EC 2.7.7.73). Catalysed by sulfur carrier protein ThiS adenylyltransferase: Dacet_0045.
2. Adenylyl-[sulfur-carrier protein] => Thiocarboxy-[sulfur-carrier protein]. Reaction R07461. No gene is listed for this step.
3. New starting compound: L-Tyrosine => Iminoglycine. L-Tyrosine + S-Adenosyl-L-methionine + Reduced acceptor <=> Iminoglycine + 4-Cresol + 5'-Deoxyadenosine + L-Methionine + Acceptor (R10246, EC 4.1.99.19). Catalysed by 2-iminoacetate synthase: Dacet_2534.
4. 1-Deoxy-D-xylulose 5-phosphate + Iminoglycine + Thiocarboxy-[sulfur-carrier protein] => 2-[(2R,5Z)-2-Carboxy-4-methylthiazol-5(2H)-ylidene]ethyl phosphate. 1-Deoxy-D-xylulose 5-phosphate + Iminoglycine + Thiocarboxy-[sulfur-carrier protein] <=> 2-[(2R,5Z)-2-Carboxy-4-methylthiazol-5(2H)-ylidene]ethyl phosphate + Sulfur-carrier protein + 2 H2O (R10247, EC 2.8.1.10). Catalysed by thiazole synthase: Dacet_2533.
5. 2-[(2R,5Z)-2-Carboxy-4-methylthiazol-5(2H)-ylidene]ethyl phosphate <=> 2-(2-Carboxy-4-methylthiazol-5-yl)ethyl phosphate (R09977, EC 5.3.99.10). Catalysed by thiazole tautomerase (transcriptional regulator TenI): Dacet_2766.
6. New starting compound: Aminoimidazole ribotide => 4-Amino-2-methyl-5-(phosphooxymethyl)pyrimidine. Aminoimidazole ribotide + S-Adenosyl-L-methionine <=> 4-Amino-2-methyl-5-(phosphooxymethyl)pyrimidine + 5'-Deoxyadenosine + L-Methionine + Formate + CO (R03472, EC 4.1.99.17). Catalysed by phosphomethylpyrimidine synthase: Dacet_2991.
7. 4-Amino-2-methyl-5-(phosphooxymethyl)pyrimidine => 4-Amino-5-hydroxymethyl-2-methylpyrimidine diphosphate. ATP + 4-Amino-2-methyl-5-(phosphooxymethyl)pyrimidine <=> ADP + 4-Amino-5-hydroxymethyl-2-methylpyrimidine diphosphate (R04509, EC 2.7.4.7). Catalysed by hydroxymethylpyrimidine/phosphomethylpyrimidine kinase: Dacet_0042.
8. 4-Amino-5-hydroxymethyl-2-methylpyrimidine diphosphate + 2-(2-Carboxy-4-methylthiazol-5-yl)ethyl phosphate => Thiamin monophosphate. 4-Amino-5-hydroxymethyl-2-methylpyrimidine diphosphate + 2-(2-Carboxy-4-methylthiazol-5-yl)ethyl phosphate <=> Thiamin monophosphate + Diphosphate + CO2 (R10712, EC 2.5.1.3). Catalysed by thiamine-phosphate pyrophosphorylase: Dacet_2992.
9. Thiamin monophosphate => Thiamin diphosphate. ATP + Thiamin monophosphate <=> ADP + Thiamin diphosphate (R00617, EC 2.7.4.16). Catalysed by thiamine-monophosphate kinase: Dacet_2993.

[Thiamine salvage pathway, HMP/HET => TMP (module M00899, partly present)]
1. 5-(2-Hydroxyethyl)-4-methylthiazole => 4-Methyl-5-(2-phosphooxyethyl)thiazole. Reaction R04448. No gene is listed for this step.
2. New starting compound: 4-Amino-5-hydroxymethyl-2-methylpyrimidine => 4-Amino-2-methyl-5-(phosphooxymethyl)pyrimidine. ATP + 4-Amino-5-hydroxymethyl-2-methylpyrimidine <=> ADP + 4-Amino-2-methyl-5-(phosphooxymethyl)pyrimidine (R03471, EC 2.7.1.49). Catalysed by hydroxymethylpyrimidine/phosphomethylpyrimidine kinase: Dacet_0042.
3. 4-Amino-2-methyl-5-(phosphooxymethyl)pyrimidine => 4-Amino-5-hydroxymethyl-2-methylpyrimidine diphosphate. Reaction R04509 (Dacet_0042), as in step 7 of module M00127.
4. 4-Amino-5-hydroxymethyl-2-methylpyrimidine diphosphate + 4-Methyl-5-(2-phosphooxyethyl)thiazole => Thiamin monophosphate. 4-Amino-5-hydroxymethyl-2-methylpyrimidine diphosphate + 4-Methyl-5-(2-phosphooxyethyl)thiazole <=> Diphosphate + Thiamin monophosphate (R03223, EC 2.5.1.3). Catalysed by thiamine-phosphate pyrophosphorylase: Dacet_2992.

[Further reactions]
* Thiamin monophosphate => Thiamine. Thiamin monophosphate + H2O <=> Thiamine + Orthophosphate (R02135, EC 3.1.3.1). Catalysed by alkaline phosphatase: Dacet_0898.
* Thiamin diphosphate => Thiamin triphosphate. Thiamin diphosphate + ADP <=> Thiamin triphosphate + AMP (R11319, EC 2.7.4.3). Catalysed by adenylate kinase: Dacet_0392.
* D-Glyceraldehyde 3-phosphate + Pyruvate => 1-Deoxy-D-xylulose 5-phosphate. Pyruvate + D-Glyceraldehyde 3-phosphate <=> 1-Deoxy-D-xylulose 5-phosphate + CO2 (R05636, EC 2.2.1.7). Catalysed by 1-deoxy-D-xylulose-5-phosphate synthase: Dacet_1900.
* [Enzyme]-cysteine + L-Cysteine => [Enzyme]-S-sulfanylcysteine. [Enzyme]-cysteine + L-Cysteine <=> [Enzyme]-S-sulfanylcysteine + L-Alanine (R07460, EC 2.8.1.7). Catalysed by cysteine desulfurase: Dacet_1243, Dacet_2400.
